# Longevity regulating pathway - multiple species - Bicyclus anynana (squinting bush brown)
KEGG pathway bany04213
Organism: Bicyclus anynana (squinting bush brown) (Eukaryotes > Animals > Insects > Lepidoptera)
Derived from the reference map by orthology, which does not show that the pathway is active here.
Class: Organismal Systems > Aging

Aging is a complex process of accumulation of molecular, cellular, and organ damage, leading to loss of function and increased vulnerability to disease and death. Despite the complexity of aging, recent work has shown that dietary restriction (DR) and genetic down-regulation of nutrient-sensing pathways, namely IIS (insulin/insulin-like growth factor signalling) and TOR (target-of- rapamycin) can substantially increase healthy life span of laboratory model organisms. These nutrient signaling pathways are conserved in various organisms. In worms, flies, and mammals, DR reduces signalling through IIS/TOR pathways, deactivating the PI3K/Akt/TOR intracellular signalling cascade and consequently activating the antiaging FOXO family transcription factor(s). In yeast, the effects of DR on life- span extension are associated with reduced activities of the TOR/Sch9 and Ras/PKA pathways and require the serine-threonine kinase Rim15 and transcription factors Gis1 and Msn2/4. These transcription factors (FOXO, DAF-16, Gis1, and Msn2/4) transactivate genes involved in resistance to oxidative stress, energy metabolism, DNA damage repair, glucose metabolism, autophagy and protection of proteins by chaperones.

[Interactions and regulation (reference wiring, genes placed by orthology)]
- 112042917 [INS] group (112042917 [INS], 112045526 [INS], 112045533 [INS], 112045735 [INS], 112050564 [INS], 112053796 [INS]) activates InR.
- InR activates chico.
- chico activates Pi3K92E/Pi3K21B.
- Pi3K92E/Pi3K21B activates Phosphatidylinositol-3,4,5-trisphosphate.
- Phosphatidylinositol-3,4,5-trisphosphate activates Akt.
- Akt activates rut group (rut, Ac3, Ac13E, 112043432 [ADCY2], 112058332 [ADCY8]).
- Akt inhibits foxo by phosphorylation.
- Akt activates mTor/TOR1/raptor by phosphorylation.
- Akt indirectly activates AMPKalpha/alc/112044870 [PRKAG].
- rut group activates 3',5'-Cyclic AMP.
- 3',5'-Cyclic AMP activates Pka-C1 group (Pka-C1, 112051470 [PKA], 112051480 [PKA], 112058524 [PKA]).
- Pka-C1 group inhibits foxo by phosphorylation.
- foxo induces expression of Sod2, Cat group (Cat, 112045077 [katE], 112045078 [katE], 112045081 [katE], 112045082 [katE], 112045083 [katE], 112045084 [katE], 112045088 [katE], 112045089 [katE], 112045099 [katE], 112045100 [katE], 112048095 [katE], 112048107 [katE], 112048108 [katE], 112048109 [katE], 112048111 [katE], 112051522 [katE], 112051532 [katE], 112053139 [katE], 112053145 [katE], 112053146 [katE], 128198263 [katE], 128198264 [katE], 128198265 [katE]) and Atg5.
- AMPKalpha/alc/112044870 [PRKAG] inhibits mTor/TOR1/raptor.
- mTor/TOR1/raptor activates S6k by phosphorylation.
- 112049048 [IGF1R] activates Ras85D.
- Ras85D activates Pi3K92E/Pi3K21B.
- 112042917 [INS] group activates 112049048 [IGF1R].
- 112049048 [IGF1R] activates chico and Pi3K92E/Pi3K21B.
- foxo induces expression of Sod2 group (Sod2, Sod1, Time, 112046218 [SOD1], 112056405 [SOD1]) and Hsc70-4 group (Hsc70-4, Hsp23.7, Hsp20.1, 112045034 [HSPA1_6_8], 112045715 [HSPA1_6_8], 112047994 [HSPA1_6_8], 112050631 [HSPA1_6_8], 112051390 [HSPA1_6_8], 112051623 [HSPA1_6_8], 112053842 [HSPA1_6_8], 128198722 [HSPA1_6_8], 112042921 [CRYAB], 112048360 [CRYAB], 112049908 [CRYAB], 112050386 [CRYAB], 112050389 [CRYAB], 112050391 [CRYAB], 112050392 [CRYAB], 112051401 [CRYAB], 112054673 [CRYAB]).
- mTor/TOR1/raptor inhibits Thor.
- Thor induces expression of Sod2 group and Hsc70-4 group.
- InR activates Pi3K92E.
- chico activates Pi3K92E.
- Pi3K92E activates Phosphatidylinositol-3,4,5-trisphosphate.
- S6k inhibits fkh.
- fkh induces expression of Sod2 and Cat group.

[Genes]
- 112042917: bombyxin A-3 homolog [K04526]
- 112045526: insulin-related peptide 2-like isoform X1 [K04526]
- 112045533: bombyxin A-3 homolog [K04526]
- 112045735: bombyxin A-3 homolog [K04526]
- 112050564: insulin-related peptide 1-like [K04526]
- 112053796: bombyxin A-3 homolog [K04526]
- InR (112052096): insulin receptor isoform X1 [K04527; EC 2.7.10.1]
- 112049048: putative molluscan insulin-related peptide(s) receptor isoform X1 [K05087; EC 2.7.10.1]
- chico (112053097): insulin receptor substrate 1-B [K16172]
- Ras85D (112050152): GTPase HRas [K07827]
- Pi3K92E (112054112): phosphatidylinositol 4,5-bisphosphate 3-kinase catalytic subunit delta isoform [K00922; EC 2.7.1.153]
- Pi3K21B (112044673): phosphatidylinositol 3-kinase regulatory subunit gamma [K02649]
- Akt (112051766): RAC serine/threonine-protein kinase [K04456; EC 2.7.11.1]
- rut (112053190): Ca(2+)/calmodulin-responsive adenylate cyclase isoform X2 [K08041; EC 4.6.1.1]
- 112043432: adenylate cyclase type 2-like isoform X1 [K08042; EC 4.6.1.1]
- Ac3 (112058553): adenylate cyclase type 3 [K08043; EC 4.6.1.1]
- 112058332: adenylyl cyclase 78C [K08048; EC 4.6.1.1]
- Ac13E (112054500): adenylate cyclase type 9 [K08049; EC 4.6.1.1]
- Pka-C1 (112048100): cAMP-dependent protein kinase catalytic subunit 1 [K04345; EC 2.7.11.11]
- 112051470: cAMP-dependent protein kinase catalytic subunit 1-like [K04345; EC 2.7.11.11]
- 112051480: cAMP-dependent protein kinase catalytic subunit beta-like [K04345; EC 2.7.11.11]
- 112058524: cAMP-dependent protein kinase catalytic subunit alpha-like [K04345; EC 2.7.11.11]
- foxo (112042844): forkhead box protein O isoform X1 [K09408]
- Sod2 (112045571): superoxide dismutase [Mn] 1, mitochondrial [K04564; EC 1.15.1.1]
- 112045077: catalase-A-like [K03781; EC 1.11.1.6]
- 112045078: catalase-like [K03781; EC 1.11.1.6]
- 112045081: catalase-like [K03781; EC 1.11.1.6]
- 112045082: catalase-like [K03781; EC 1.11.1.6]
- 112045083: catalase-like [K03781; EC 1.11.1.6]
- 112045084: peroxisomal catalase 1-like [K03781; EC 1.11.1.6]
- 112045088: catalase-like [K03781; EC 1.11.1.6]
- 112045089: catalase-like [K03781; EC 1.11.1.6]
- 112045099: catalase-like [K03781; EC 1.11.1.6]
- 112045100: catalase-like [K03781; EC 1.11.1.6]
- Cat (112047824): catalase [K03781; EC 1.11.1.6]
- 112048095: vegetative catalase-like [K03781; EC 1.11.1.6]
- 112048107: catalase-like [K03781; EC 1.11.1.6]
- 112048108: peroxisomal catalase 1 [K03781; EC 1.11.1.6]
- 112048109: vegetative catalase-like [K03781; EC 1.11.1.6]
- 112048111: vegetative catalase-like [K03781; EC 1.11.1.6]
- 112051522: peroxisomal catalase 1-like [K03781; EC 1.11.1.6]
- 112051532: peroxisomal catalase 1 [K03781; EC 1.11.1.6]
- 112053139: catalase-A-like [K03781; EC 1.11.1.6]
- 112053145: catalase-A-like [K03781; EC 1.11.1.6]
- 112053146: catalase-like [K03781; EC 1.11.1.6]
- 128198263: catalase-like [K03781; EC 1.11.1.6]
- 128198264: catalase-like [K03781; EC 1.11.1.6]
- 128198265: catalase-like [K03781; EC 1.11.1.6]
- Atg5 (112055419): autophagy protein 5 [K08339]
- AMPKalpha (112050078): 5'-AMP-activated protein kinase catalytic subunit alpha-2 isoform X1 [K07198; EC 2.7.11.31]
- alc (112046313): 5'-AMP-activated protein kinase subunit beta-1 [K07199]
- 112044870: 5'-AMP-activated protein kinase subunit gamma-2 [K07200]
- mTor (112052294): serine/threonine-protein kinase mTOR [K07203; EC 2.7.11.1]
- TOR1 (112052296): serine/threonine-protein kinase Tor [K07203; EC 2.7.11.1]
- raptor (112051461): regulatory-associated protein of mTOR isoform X1 [K07204]
- S6k (112049395): ribosomal protein S6 kinase beta-2 isoform X1 [K04688; EC 2.7.11.1]
- Sod1 (112044156): superoxide dismutase [Cu-Zn] [K04565; EC 1.15.1.1]
- 112046218: uncharacterized protein LOC112046218 [K04565; EC 1.15.1.1]
- Time (112047518): superoxide dismutase [Cu-Zn] [K04565; EC 1.15.1.1]
- 112056405: superoxide dismutase [Cu-Zn]-like [K04565; EC 1.15.1.1]
- Thor (112044599): eukaryotic translation initiation factor 4E-binding protein [K18644]
- 112045034: heat shock protein 68-like [K03283]
- 112045715: heat shock protein 68-like [K03283]
- 112047994: heat shock protein 68 [K03283]
- 112050631: heat shock protein 68-like [K03283]
- 112051390: heat shock protein 68 [K03283]
- 112051623: heat shock protein 68-like [K03283]
- Hsc70-4 (112052645): heat shock 70 kDa protein cognate 4 [K03283]
- 112053842: heat shock protein 68-like isoform X1 [K03283]
- 128198722: heat shock protein 68-like [K03283]
- 112042921: protein lethal(2)essential for life [K09542]
- Hsp23.7 (112048244): protein lethal(2)essential for life-like [K09542]
- Hsp20.1 (112048245): protein lethal(2)essential for life-like [K09542]
- 112048360: protein lethal(2)essential for life-like [K09542]
- 112049908: heat shock protein Hsp-12.2-like [K09542]
- 112050386: protein lethal(2)essential for life [K09542]
- 112050389: protein lethal(2)essential for life-like [K09542]
- 112050391: protein lethal(2)essential for life-like [K09542]
- 112050392: protein lethal(2)essential for life [K09542]
- 112051401: alpha-crystallin [K09542]
- 112054673: protein lethal(2)essential for life [K09542]
- HDAC1 (112047440): histone deacetylase HDAC1 [K06067; EC 3.5.1.98]
- fkh (112058387): silk gland factor 1 [K08035]

[Compounds on the reference map, across all species]
3',5'-Cyclic AMP; Phosphatidylinositol-3,4,5-trisphosphate

[Related pathways]
- FoxO signaling pathway; mTOR signaling pathway
